# Polyketide sugar unit biosynthesis - Erwinia tasmaniensis
KEGG pathway eta00523
Organism: Erwinia tasmaniensis (Prokaryotes > Bacteria > Enterobacteria > Erwinia)
Genes are placed on KEGG's reference pathway by orthology. The organism may not use every step.
Class: Metabolism > Metabolism of terpenoids and polyketides

[dTDP-L-Rha biosynthesis, Glc-1P => dTDP-L-Rha (module M00793, partly present)]
1) D-Glucose 1-phosphate => dTDP-glucose. dTTP + D-Glucose 1-phosphate <=> Diphosphate + dTDP-glucose (R02328, EC 2.7.7.24). Catalysed by glucose-1-phosphate thymidylyltransferase: rmlA (ETA_02020), rffH (ETA_13360).
2) dTDP-glucose => dTDP-4-oxo-6-deoxy-D-glucose. dTDP-glucose <=> dTDP-4-oxo-6-deoxy-D-glucose + H2O (R06513, EC 4.2.1.46). Catalysed by dTDP-glucose 4,6-dehydratase: rmlB (ETA_02010), rffG (ETA_13350).
3) dTDP-4-oxo-6-deoxy-D-glucose => dTDP-4-dehydro-beta-L-rhamnose. Reaction R06514. No gene is listed for this step.
4) dTDP-4-dehydro-beta-L-rhamnose => dTDP-L-rhamnose. Reaction R02777. No gene is listed for this step.
